alpha-Linolenic acid metabolism - Amaranthus tricolor (tampala)
KEGG pathway atri00592
Organism: Amaranthus tricolor (tampala) (Eukaryotes > Plants > Eudicots > Amaranth family)
Genes are placed on KEGG's reference pathway by orthology. The organism may not use every step.
Class: Metabolism > Lipid metabolism

Jasmonic acid biosynthesis (module M00113, complete in this genome)
(1) (9Z,12Z,15Z)-Octadecatrienoic acid => 13(S)-HPOT. (9Z,12Z,15Z)-Octadecatrienoic acid + Oxygen <=> 13(S)-HPOT (R07869, EC 1.13.11.12). Catalysed by lipoxygenase: 130820725, 130807940, 130797222, 130797295, 130826747, 130813763.
(2) 13(S)-HPOT => (9Z,15Z)-(13S)-12,13-Epoxyoctadeca-9,11,15-trienoic acid. 13(S)-HPOT <=> (9Z,15Z)-(13S)-12,13-Epoxyoctadeca-9,11,15-trienoic acid + H2O (R07863, EC 4.2.1.92). Catalysed by hydroperoxide dehydratase: 130827084, 130798988, 130828307, 130828326, 130828333, 130803699.
(3) (9Z,15Z)-(13S)-12,13-Epoxyoctadeca-9,11,15-trienoic acid <=> (9S,13S,15Z)-12-Oxophyto-10,15-dienoate (R03402, EC 5.3.99.6). Catalysed by allene oxide cyclase: 130802313, 130803830.
(4) (9S,13S,15Z)-12-Oxophyto-10,15-dienoate => (9S,13S,15Z)-12-Oxo-10,11-dihydrophyto-15-enoate. (9S,13S,15Z)-12-Oxo-10,11-dihydrophyto-15-enoate + NADP+ <=> (9S,13S,15Z)-12-Oxophyto-10,15-dienoate + NADPH + H+ (R03401, EC 1.3.1.42). Catalysed by 12-oxophytodienoic acid reductase: 130809281, 130797683, 130810047, 130815196, 130815424.
(5) (9S,13S,15Z)-12-Oxo-10,11-dihydrophyto-15-enoate => OPC8-CoA. ATP + (9S,13S,15Z)-12-Oxo-10,11-dihydrophyto-15-enoate + CoA <=> AMP + Diphosphate + OPC8-CoA (R07887, EC 6.2.1.-). Catalysed by OPC-8:0 CoA ligase 1: 130809820.
(6) OPC8-CoA => trans-2-Enoyl-OPC8-CoA. OPC8-CoA + FAD <=> trans-2-Enoyl-OPC8-CoA + FADH2 (R07888, EC 1.3.3.6). Catalysed by acyl-CoA oxidase: 130804752, 130820171, 130806765, 130801245.
(7) trans-2-Enoyl-OPC8-CoA => 3-Oxo-OPC8-CoA. 3-Hydroxy-OPC8-CoA <=> trans-2-Enoyl-OPC8-CoA + H2O (R07889, EC 4.2.1.17). Catalysed by enoyl-CoA hydratase/3-hydroxyacyl-CoA dehydrogenase: 130824610, 130825926, 130814976. Alternatively: 3-Hydroxy-OPC8-CoA + NAD+ <=> 3-Oxo-OPC8-CoA + NADH + H+ (R07890, EC 1.1.1.211, 1.1.1.35). Catalysed by enoyl-CoA hydratase/3-hydroxyacyl-CoA dehydrogenase: 130824610, 130825926, 130814976.
(8) 3-Oxo-OPC8-CoA => OPC6-CoA. OPC6-CoA + Acetyl-CoA <=> CoA + 3-Oxo-OPC8-CoA (R07891, EC 2.3.1.16). Catalysed by acetyl-CoA acyltransferase 1: 130827900, 130813140.
(9) OPC6-CoA => trans-2-Enoyl-OPC6-CoA. OPC6-CoA + FAD <=> trans-2-Enoyl-OPC6-CoA + FADH2 (R07892, EC 1.3.3.6). Catalysed by acyl-CoA oxidase: 130804752, 130820171, 130806765, 130801245.
(10) trans-2-Enoyl-OPC6-CoA => 3-Oxo-OPC6-CoA. 3-Hydroxy-OPC6-CoA <=> trans-2-Enoyl-OPC6-CoA + H2O (R07893, EC 4.2.1.17). Catalysed by enoyl-CoA hydratase/3-hydroxyacyl-CoA dehydrogenase: 130824610, 130825926, 130814976. Alternatively: 3-Hydroxy-OPC6-CoA + NAD+ <=> 3-Oxo-OPC6-CoA + NADH + H+ (R07894, EC 1.1.1.211, 1.1.1.35). Catalysed by enoyl-CoA hydratase/3-hydroxyacyl-CoA dehydrogenase: 130824610, 130825926, 130814976.
(11) 3-Oxo-OPC6-CoA => OPC4-CoA. OPC4-CoA + Acetyl-CoA <=> CoA + 3-Oxo-OPC6-CoA (R07895, EC 2.3.1.16). Catalysed by acetyl-CoA acyltransferase 1: 130827900, 130813140.
(12) OPC4-CoA => trans-2-Enoyl-OPC4-CoA. OPC4-CoA + FAD <=> trans-2-Enoyl-OPC4-CoA + FADH2 (R07896, EC 1.3.3.6). Catalysed by acyl-CoA oxidase: 130804752, 130820171, 130806765, 130801245.
(13) trans-2-Enoyl-OPC4-CoA => 3-Oxo-OPC4-CoA. 3-Hydroxy-OPC4-CoA <=> trans-2-Enoyl-OPC4-CoA + H2O (R07897, EC 4.2.1.17). Catalysed by enoyl-CoA hydratase/3-hydroxyacyl-CoA dehydrogenase: 130824610, 130825926, 130814976. Alternatively: 3-Hydroxy-OPC4-CoA + NAD+ <=> 3-Oxo-OPC4-CoA + NADH + H+ (R07898, EC 1.1.1.211, 1.1.1.35). Catalysed by enoyl-CoA hydratase/3-hydroxyacyl-CoA dehydrogenase: 130824610, 130825926, 130814976.
(14) 3-Oxo-OPC4-CoA => (+)-7-Isojasmonic acid CoA. (+)-7-Isojasmonic acid CoA + Acetyl-CoA <=> CoA + 3-Oxo-OPC4-CoA (R07899, EC 2.3.1.16). Catalysed by acetyl-CoA acyltransferase 1: 130827900, 130813140.
(15) (+)-7-Isojasmonic acid CoA => (+)-7-Isojasmonic acid. Reaction R07902. No gene is listed for this step.

Further reactions
- (9Z,12Z,15Z)-Octadecatrienoic acid => 9(S)-HPOT. (9Z,12Z,15Z)-Octadecatrienoic acid + Oxygen <=> 9(S)-HPOT (R07864, EC 1.13.11.12). Catalysed by lipoxygenase: 130820725, 130807940, 130797222, 130797295, 130826747, 130813763.
- 9(S)-HPOT => 9,10-EOT. 9(S)-HPOT <=> 9,10-EOT + H2O (R07865, EC 4.2.1.92). Catalysed by hydroperoxide dehydratase: 130827084, 130798988, 130828307, 130828326, 130828333, 130803699.
- 9(S)-HPOT => 3,6-Nonadienal + 9-Oxononanoic acid. 9(S)-HPOT <=> 9-Oxononanoic acid + 3,6-Nonadienal (R07868). Catalysed by hydroperoxide lyase: 130816123.
- 13(S)-HPOT => 3-Hexenal + 12-Oxo-9(Z)-dodecenoic acid. 13(S)-HPOT <=> 12-Oxo-9(Z)-dodecenoic acid + 3-Hexenal (R07870). Catalysed by hydroperoxide lyase: 130816123.
- 3-Hexenal => 3-Hexenol. 3-Hexenal + NADH + H+ <=> 3-Hexenol + NAD+ (R10783, EC 1.1.1.1). Catalysed by alcohol dehydrogenase class-P: 130811509, 130813130.
- 9-Hydroxy-12-oxo-10(E),15(Z)-octadecadienoic acid => 9-Hydroxy-12-oxo-15(Z)-octadecenoic acid. 9-Hydroxy-12-oxo-10(E),15(Z)-octadecadienoic acid + NADPH + H+ <=> 9-Hydroxy-12-oxo-15(Z)-octadecenoic acid + NADP+ (R12141, EC 1.3.1.-). Catalysed by chloroplastic oxoene reductase: 130798498, 130827933, 130813038, 130813039, 130813040.
- (-)-Jasmonic acid => Methyl jasmonate. S-Adenosyl-L-methionine + (-)-Jasmonic acid <=> S-Adenosyl-L-homocysteine + Methyl jasmonate (R05759, EC 2.1.1.141). Catalysed by jasmonate O-methyltransferase: 130809498, 130809789.
- Phosphatidylcholine => (9Z,12Z,15Z)-Octadecatrienoic acid. Phosphatidylcholine + H2O <=> 1-Acyl-sn-glycero-3-phosphocholine + (9Z,12Z,15Z)-Octadecatrienoic acid (R07859, EC 3.1.1.4). Catalysed by secretory phospholipase A2: 130824471; TAG lipase / steryl ester hydrolase / phospholipase A2 / LPA acyltransferase: 130820573, 130825704.
- Phosphatidylcholine => (9Z,12Z,15Z)-Octadecatrienoic acid. Phosphatidylcholine + H2O <=> 2-Acyl-sn-glycero-3-phosphocholine + (9Z,12Z,15Z)-Octadecatrienoic acid (R07860, EC 3.1.1.32). Catalysed by phospholipase A1: 130823808, 130797027.

Modules complete in this genome
- Jasmonic acid biosynthesis (M00113)
